Organism: Triticum turgidum
Source: MapMan bin assignment (PLAZA 5.0)

Transferase (2):
TRITD2Av1G035840, TRITD2Bv1G045900

Alpha-1,3-glucosyltransferase (2):
TRITD6Av1G167590, TRITD6Bv1G153010

Alpha-1,2 glucosyltransferase (2):
TRITD2Av1G215590, TRITD2Bv1G179820

Flippase (3):
TRITD3Bv1G218620, TRITD6Av1G208600, TRITD6Bv1G204760

ALG13-ALG14 transferase heterodimer (6):
TRITD6Av1G168620, TRITD4Av1G004370, TRITD2Av1G159060, TRITD6Bv1G154540, TRITD4Bv1G170050, TRITD2Bv1G134120

Beta-1,4-mannosyl-transferase (3):
TRITD4Av1G002010, TRITD4Bv1G172630, TRITD5Bv1G175560

Alpha-1,3/1,6-mannosyltransferase (1):
TRITD2Bv1G218900

Alpha-1,2-mannosyltransferase (2):
TRITD5Bv1G033800, TRITD5Av1G036260

Alpha-1,6 mannosyltransferase (2):
TRITD2Av1G231740, TRITD2Bv1G193690

Alpha-1,3-mannosyltransferase (2):
TRITD3Av1G025860 TRITD3Bv1G029940

Alpha-1,2-mannosyltransferase (2):
TRITD3Av1G053110, TRITD3Bv1G063430

Alpha-1,3-glucosyltransferase (2):
TRITD4Bv1G107620, TRITD4Av1G068020

MapMan bin: Protein modification > glycosylation > N-linked glycosylation > dolichol-phosphate-linked oligosaccharide precursor assembly
Identifier: 18.1.1.4
Parent bin: Protein modification > glycosylation > N-linked glycosylation
Child terms with annotated genes: Protein modification > glycosylation > N-linked glycosylation > dolichol-phosphate-linked oligosaccharide precursor assembly > UDP-N-acetylglucosamine-phosphate transferase (ALG7) (2); Protein modification > glycosylation > N-linked glycosylation > dolichol-phosphate-linked oligosaccharide precursor assembly > alpha-1,3-glucosyltransferase (ALG8) (2); Protein modification > glycosylation > N-linked glycosylation > dolichol-phosphate-linked oligosaccharide precursor assembly > alpha-1,2 glucosyltransferase (ALG10) (2); Protein modification > glycosylation > N-linked glycosylation > dolichol-phosphate-linked oligosaccharide precursor assembly > flippase (RFT1) (3); Protein modification > glycosylation > N-linked glycosylation > dolichol-phosphate-linked oligosaccharide precursor assembly > ALG13-ALG14 UDP-N-acetylglucosamine transferase heterodimer (6); Protein modification > glycosylation > N-linked glycosylation > dolichol-phosphate-linked oligosaccharide precursor assembly > beta-1,4-mannosyl-transferase (ALG1) (3); Protein modification > glycosylation > N-linked glycosylation > dolichol-phosphate-linked oligosaccharide precursor assembly > alpha-1,3/1,6-mannosyltransferase (ALG2) (1); Protein modification > glycosylation > N-linked glycosylation > dolichol-phosphate-linked oligosaccharide precursor assembly > alpha-1,2-mannosyltransferase (ALG11) (2); Protein modification > glycosylation > N-linked glycosylation > dolichol-phosphate-linked oligosaccharide precursor assembly > alpha-1,6 mannosyltransferase (ALG12) (2); Protein modification > glycosylation > N-linked glycosylation > dolichol-phosphate-linked oligosaccharide precursor assembly > alpha-1,3-mannosyltransferase (ALG3) (2); Protein modification > glycosylation > N-linked glycosylation > dolichol-phosphate-linked oligosaccharide precursor assembly > alpha-1,2-mannosyltransferase (ALG9) (2); Protein modification > glycosylation > N-linked glycosylation > dolichol-phosphate-linked oligosaccharide precursor assembly > alpha-1,3-glucosyltransferase (ALG6) (2)
